Reactions with no subsystem in Halolactibacillus alkaliphilus CGMCC 1 6843
Subsystem of EMBL GEMs Halolactibacillus alkaliphilus CGMCC 1 6843, a genome-scale metabolic model of Halolactibacillus alkaliphilus CGMCC 1 6843. It holds 11 reactions and 8 genes.

1. NAD(P)H-flavin oxidoreductase, EC 1.5.1.39
   Reduced FMN + Nicotinamide adenine dinucleotide phosphate => FMN + H+ + Nicotinamide adenine dinucleotide phosphate - reduced  (cytosol)
   Genes: WP_089801335.1

2. Glutathione peroxidase
   Oxidized glutathione + 2 H2O <=> 2 Reduced glutathione + Hydrogen peroxide  (extracellular space)
   Genes: WP_089801081.1

3. Hydroxymethylglutaryl CoA synthase (ir), EC 2.3.3.10
   Acetoacetyl-CoA + Acetyl-CoA + H2O => Coenzyme A + H+ + Hydroxymethylglutaryl CoA  (cytosol)
   Genes: WP_089800127.1

4. Hydroxymethylglutaryl CoA reductase (ir), EC 1.1.1.34
   2 H+ + 2 Nicotinamide adenine dinucleotide phosphate - reduced + Hydroxymethylglutaryl CoA => Coenzyme A + 2 Nicotinamide adenine dinucleotide phosphate + R Mevalonate  (cytosol)
   Genes: WP_089800131.1

5. IMP cyclohydrolase, EC 3.5.4.10
   5-Formamido-1-(5-phospho-D-ribosyl)imidazole-4-carboxamide => H2O + IMP  (cytosol)
   Genes: WP_089802421.1

6. Phosphoglycerate mutase, EC 5.4.2.12
   3-Phospho-D-glycerate <=> D-Glycerate 2-phosphate  (cytosol)
   Genes: WP_089801673.1

7. SCYSSL
   2 Reduced glutathione + S-Sulfo-L-cysteine <=> L-Cysteine + Oxidized glutathione + H+ + Sulfite  (cytosol)

8. O succinylhomoserine lyase  L cysteine
   L-Cysteine + O-Succinyl-L-homoserine => H+ + Succinate + L Cystathionine  (cytosol)
   Genes: WP_089801456.1

9. Cystathionine g lyase
   H2O + L Cystathionine => 2-Oxobutanoate + L-Cysteine + Ammonium  (cytosol)
   Genes: WP_089801716.1

10. Biomass reaction
   0.000215957 10-Formyltetrahydrofolate + 0.497466 L-Alanine + 0.000215957 S-Adenosyl-L-methionine + 0.286451 L-Arginine + 0.233442 L-Asparagine + 0.233442 L-Aspartate + 52.4155 ATP + 0.00504062 Calcium + 0.00504062 Chloride + 0.000557809 Coenzyme A + 9.68419e-05 Co2+ + 0.129292 CTP + 0.000686609 Cu2+ + 0.0886878 L-Cysteine + 0.0253397 DATP + 0.0261638 DCTP + 0.0261638 DGTP + 0.0253397 DTTP + 0.000215957 Flavin adenine dinucleotide oxidized + 0.00650293 Fe2+ + 0.00756142 Fe3+ + 0.254849 L-Glutamine + 0.254849 L-Glutamate + 0.59329 Glycine + 0.208303 GTP + 47.0666 H2O + 0.0917461 L-Histidine + 0.281354 L-Isoleucine + 0.189029 Potassium + 0.436303 L-Leucine + 0.332324 L-Lysine + 0.148832 L-Methionine + 0.00840103 Magnesium + 0.000215957 5,10-Methylenetetrahydrofolate + 0.000669178 Mn2+ + 9.68419e-05 Menaquinol 8 + 0.00177318 Nicotinamide adenine dinucleotide + 0.000432883 Nicotinamide adenine dinucleotide phosphate + 0.179414 L-Phenylalanine + 0.214074 L-Proline + 0.000215957 Pyridoxal 5'-phosphate + 0.000215957 Riboflavin + 0.208977 L-Serine + 0.004201 Sulfate + 0.000215957 5,6,7,8-Tetrahydrofolate + 0.000215957 Thiamine diphosphate + 0.245675 L-Threonine + 0.0550478 L-Tryptophan + 0.133541 L-Tyrosine + 0.0968419 Undecaprenyl-diphospho-N-acetylmuramoyl-(N-acetylglucosamine)-L-ala-D-glu-meso-2,6-diaminopimeloyl-D-ala-D-ala + 0.139553 UTP + 0.409798 L-Valine + 0.000330231 Zinc => 52.2462 ADP + 52.2462 H+ + 52.242 Phosphate + 0.749462 Diphosphate  (cytosol)

11. Cystathionine b lyase
   H2O + L Cystathionine => L-Homocysteine + Ammonium + Pyruvate  (cytosol)
   Genes: WP_089801716.1